Solute transport > carrier-mediated transport > APC superfamily > SulP family
Phyllostachys edulis, MapMan bin assignment (PLAZA 5.0)

Identifier: 24.2.3.1
Parent bin: Solute transport > carrier-mediated transport > APC superfamily
Child terms with annotated genes: Solute transport > carrier-mediated transport > APC superfamily > SulP family > sulfate transporter (SULTR) (19); Solute transport > carrier-mediated transport > APC superfamily > SulP family > molybdate transporter (MOT) (3)

Solute transport > carrier-mediated transport > APC superfamily > SulP family > sulfate transporter (SULTR) (19):
PH02Gene00463, PH02Gene03554, PH02Gene05034, PH02Gene09164, PH02Gene12785, PH02Gene14199, PH02Gene14259, PH02Gene20259, PH02Gene23023, PH02Gene27436, PH02Gene29281, PH02Gene31468, PH02Gene37347, PH02Gene37348, PH02Gene37349, PH02Gene38205, PH02Gene39974, PH02Gene41102, PH02Gene41885

Solute transport > carrier-mediated transport > APC superfamily > SulP family > molybdate transporter (MOT) (3):
PH02Gene32019 PH02Gene42795 PH02Gene43192
